Pathway: Acarbose and validamycin biosynthesis - Caldicellulosiruptor acetigenus 6A
KEGG pathway clc00525
Organism: Caldicellulosiruptor acetigenus 6A (Prokaryotes > Bacteria > other Bacillota > Caldicellulosiruptor)
Genes are placed on KEGG's reference pathway by orthology. The organism may not use every step.
Class: Metabolism > Biosynthesis of other secondary metabolites

## Reactions
  D-Glucose 1-phosphate => dTDP-glucose. dTTP + D-Glucose 1-phosphate <=> Diphosphate + dTDP-glucose (R02328, EC 2.7.7.24). Catalysed by glucose-1-phosphate thymidylyltransferase: Calla_2334.
  dTDP-glucose => dTDP-4-oxo-6-deoxy-D-glucose. dTDP-glucose <=> dTDP-4-oxo-6-deoxy-D-glucose + H2O (R06513, EC 4.2.1.46). Catalysed by dTDP-glucose 4,6-dehydratase: Calla_2330.
